# Biosynthesis of various plant secondary metabolites - Alistipes shahii
KEGG pathway ash00999
Organism: Alistipes shahii (Prokaryotes > Bacteria > Bacteroidota > Alistipes)
Projected from a reference pathway through KEGG orthologs, so not all of it need apply to this organism.
Class: Metabolism > Biosynthesis of other secondary metabolites

## Reactions
- L-Methionine => S-Adenosyl-L-methionine. Orthophosphate + Diphosphate + S-Adenosyl-L-methionine <=> ATP + L-Methionine + H2O (R00177, EC 2.5.1.6). Catalysed by S-adenosylmethionine synthetase: AL1_25380.
- cis-beta-D-Glucosyl-2-hydroxycinnamate => cis-2-Hydroxycinnamate. cis-beta-D-Glucosyl-2-hydroxycinnamate + H2O <=> cis-2-Hydroxycinnamate + D-Glucose (R04998, EC 3.2.1.21). Catalysed by beta-glucosidase: AL1_02170, AL1_11640, AL1_13740, AL1_13770, AL1_13780, AL1_15910.
